Organism: Parvularcula dongshanensis. Proteins placed by automatic annotation (unreviewed entries).

Sub-pathway: UDP-alpha-D-glucuronate from UDP-alpha-D-glucose
Step 1 of 1: UDP-glucose 6-dehydrogenase (EC 1.1.1.22). Genes: GGQ59_000920 (A0A840I2Z6)
  UDP-alpha-D-glucose + 2 NAD(+) + H2O = UDP-alpha-D-glucuronate + 2 NADH + 3 H(+) [RHEA:23596]

Pathway: UDP-alpha-D-glucuronate biosynthesis (nucleotide-sugar biosynthesis) in Parvularcula dongshanensis.
